Pathway: Lipoic acid metabolism - Flavobacteriaceae bacterium AU392
KEGG pathway fbq00785
Organism: Flavobacteriaceae bacterium AU392 (Prokaryotes > Bacteria > Bacteroidota > unclassified Flavobacteriaceae)
Projected from a reference pathway through KEGG orthologs, so not all of it need apply to this organism.
Class: Metabolism > Metabolism of cofactors and vitamins

Pyruvate oxidation, pyruvate => acetyl-CoA (module M00307, complete in this genome):
Step 1: Pyruvate + Thiamin diphosphate => 2-(alpha-Hydroxyethyl)thiamine diphosphate. Pyruvate + Thiamin diphosphate <=> 2-(alpha-Hydroxyethyl)thiamine diphosphate + CO2 (R00014, EC 1.2.4.1). Catalysed by pyruvate dehydrogenase E1 component subunit alpha: pdhA (D1817_13950); pyruvate dehydrogenase E1 component subunit beta: D1817_03675.
Step 2: 2-(alpha-Hydroxyethyl)thiamine diphosphate + Enzyme N6-(lipoyl)lysine <=> [Dihydrolipoyllysine-residue acetyltransferase] S-acetyldihydrolipoyllysine + Thiamin diphosphate (R03270, EC 1.2.4.1). Catalysed by pyruvate dehydrogenase E1 component subunit alpha: pdhA; pyruvate dehydrogenase E1 component subunit beta: D1817_03675.
Step 3: [Dihydrolipoyllysine-residue acetyltransferase] S-acetyldihydrolipoyllysine => Acetyl-CoA + Enzyme N6-(dihydrolipoyl)lysine. Acetyl-CoA + Enzyme N6-(dihydrolipoyl)lysine <=> CoA + [Dihydrolipoyllysine-residue acetyltransferase] S-acetyldihydrolipoyllysine (R02569, EC 2.3.1.12). Catalysed by pyruvate dehydrogenase E2 component (dihydrolipoyllysine-residue acetyltransferase): D1817_13945.
- Alternative to steps 1-3: Pyruvate => Acetyl-CoA. Pyruvate + CoA + NAD+ <=> Acetyl-CoA + CO2 + NADH + H+ (R00209, EC 1.2.1.104). Catalysed by pyruvate dehydrogenase E1 component subunit alpha: pdhA; pyruvate dehydrogenase E1 component subunit beta: D1817_03675; dihydrolipoyl dehydrogenase: lpdA (D1817_07970), lpdA (D1817_10055); pyruvate dehydrogenase E2 component (dihydrolipoyllysine-residue acetyltransferase): D1817_13945. Alternatively: 2 Reduced ferredoxin + Acetyl-CoA + CO2 + 2 H+ <=> 2 Oxidized ferredoxin + Pyruvate + CoA (R01196, EC 1.2.7.1). Catalysed by pyruvate-ferredoxin/flavodoxin oxidoreductase: D1817_10685. Alternatively: Pyruvate + CoA + Oxidized flavodoxin <=> Acetyl-CoA + CO2 + Reduced flavodoxin (R10866, EC 1.2.8.1). Catalysed by pyruvate-ferredoxin/flavodoxin oxidoreductase: D1817_10685.
Step 4: Enzyme N6-(dihydrolipoyl)lysine <=> Enzyme N6-(lipoyl)lysine. Enzyme N6-(dihydrolipoyl)lysine + NAD+ <=> Enzyme N6-(lipoyl)lysine + NADH + H+ (R07618, EC 1.8.1.4). Catalysed by dihydrolipoyl dehydrogenase: lpdA.

Lipoic acid biosynthesis, plants and bacteria, octanoyl-ACP => dihydrolipoyl-E2/H (module M00881, complete in this genome):
Step 1: Octanoyl-[acp] => [Lipoyl-carrier protein E2]-N6-octanoyl-L-lysine. Octanoyl-[acp] + Lipoyl-carrier protein E2 <=> [Lipoyl-carrier protein E2]-N6-octanoyl-L-lysine + Acyl-carrier protein (R12427, EC 2.3.1.181). Catalysed by lipoyl(octanoyl) transferase: lipB (D1817_14095).
Step 2: [Lipoyl-carrier protein E2]-N6-octanoyl-L-lysine => Enzyme N6-(dihydrolipoyl)lysine. [Lipoyl-carrier protein E2]-N6-octanoyl-L-lysine + [Fe-S] cluster scaffold protein carrying a [4Fe-4S]2+ cluster + 2 S-Adenosyl-L-methionine + 2 Reduced [2Fe-2S] ferredoxin + 8 H+ <=> Enzyme N6-(dihydrolipoyl)lysine + [Fe-S] cluster scaffold protein + 2 Hydrogen sulfide + 4 Fe2+ + 2 L-Methionine + 2 5'-Deoxyadenosine + 2 Oxidized [2Fe-2S] ferredoxin (R12423, EC 2.8.1.8). Catalysed by lipoyl synthase: lipA (D1817_12515).
Step 3: From the substrate of step 1: Octanoyl-[acp] => [Glycine cleavage system H]-N6-octanoyl-L-lysine. Octanoyl-[acp] + Glycine cleavage system H <=> [Glycine cleavage system H]-N6-octanoyl-L-lysine + Acyl-carrier protein (R12428, EC 2.3.1.181). Catalysed by lipoyl(octanoyl) transferase: lipB.
Step 4: [Glycine cleavage system H]-N6-octanoyl-L-lysine => Dihydrolipoylprotein. [Glycine cleavage system H]-N6-octanoyl-L-lysine + [Fe-S] cluster scaffold protein carrying a [4Fe-4S]2+ cluster + 2 S-Adenosyl-L-methionine + 2 Reduced [2Fe-2S] ferredoxin + 8 H+ <=> Dihydrolipoylprotein + [Fe-S] cluster scaffold protein + 2 Hydrogen sulfide + 4 Fe2+ + 2 L-Methionine + 2 5'-Deoxyadenosine + 2 Oxidized [2Fe-2S] ferredoxin (R12424, EC 2.8.1.8). Catalysed by lipoyl synthase: lipA.

Glycine cleavage system (module M00621, complete in this genome):
Step 1: Glycine + Lipoylprotein <=> [Protein]-S8-aminomethyldihydrolipoyllysine + CO2 (R03425, EC 1.4.4.2). Catalysed by glycine cleavage system P protein (glycine dehydrogenase): gcvP (D1817_04620).
Step 2: [Protein]-S8-aminomethyldihydrolipoyllysine + Tetrahydrofolate <=> Dihydrolipoylprotein + 5,10-Methylenetetrahydrofolate + Ammonia (R04125, EC 2.1.2.10). Catalysed by glycine cleavage system T protein (aminomethyltransferase): gcvT (D1817_09785).
Step 3: Dihydrolipoylprotein <=> Lipoylprotein. Dihydrolipoylprotein + NAD+ <=> Lipoylprotein + NADH + H+ (R03815, EC 1.8.1.4). Catalysed by dihydrolipoyl dehydrogenase: lpdA.
Step 4: From the substrate of step 2: Glycine + Tetrahydrofolate => Ammonia + 5,10-Methylenetetrahydrofolate. Glycine + Tetrahydrofolate + NAD+ <=> 5,10-Methylenetetrahydrofolate + Ammonia + CO2 + NADH + H+ (R01221, EC 1.4.1.27). Catalysed by glycine cleavage system P protein (glycine dehydrogenase): gcvP; dihydrolipoyl dehydrogenase: lpdA; glycine cleavage system T protein (aminomethyltransferase): gcvT; glycine cleavage system H protein: gcvH (D1817_03280).

Further reactions:
- 2-Oxoglutarate + Thiamin diphosphate => 3-Carboxy-1-hydroxypropyl-ThPP. 2-Oxoglutarate + Thiamin diphosphate <=> 3-Carboxy-1-hydroxypropyl-ThPP + CO2 (R00621, EC 1.2.4.2). Catalysed by 2-oxoglutarate dehydrogenase E1 component: D1817_02965.
- 3-Carboxy-1-hydroxypropyl-ThPP + Enzyme N6-(lipoyl)lysine <=> [Dihydrolipoyllysine-residue succinyltransferase] S-succinyldihydrolipoyllysine + Thiamin diphosphate (R03316, EC 1.2.4.2). Catalysed by 2-oxoglutarate dehydrogenase E1 component: D1817_02965.
- Links Thiamin diphosphate + 3-Methyl-2-oxobutanoic acid and 2-Methyl-1-hydroxypropyl-ThPP. 3-Methyl-2-oxobutanoic acid + Thiamin diphosphate <=> 2-Methyl-1-hydroxypropyl-ThPP + CO2 (R07599, EC 1.2.4.4). Catalysed by 2-oxoisovalerate dehydrogenase E1 component: D1817_04550, D1817_09490.
- Links 2-Methyl-1-hydroxypropyl-ThPP + Enzyme N6-(lipoyl)lysine and Thiamin diphosphate + [Dihydrolipoyllysine-residue (2-methylpropanoyl)transferase] S-(2-methylpropanoyl)dihydrolipoyllysine. 2-Methyl-1-hydroxypropyl-ThPP + Enzyme N6-(lipoyl)lysine <=> [Dihydrolipoyllysine-residue (2-methylpropanoyl)transferase] S-(2-methylpropanoyl)dihydrolipoyllysine + Thiamin diphosphate (R07600, EC 1.2.4.4). Catalysed by 2-oxoisovalerate dehydrogenase E1 component: D1817_04550, D1817_09490.
- Links Thiamin diphosphate + 4-Methyl-2-oxopentanoate and 3-Methyl-1-hydroxybutyl-ThPP. 4-Methyl-2-oxopentanoate + Thiamin diphosphate <=> 3-Methyl-1-hydroxybutyl-ThPP + CO2 (R07601, EC 1.2.4.4). Catalysed by 2-oxoisovalerate dehydrogenase E1 component: D1817_04550, D1817_09490.
- Links 3-Methyl-1-hydroxybutyl-ThPP + Enzyme N6-(lipoyl)lysine and Thiamin diphosphate + [Dihydrolipoyllysine-residue (2-methylpropanoyl)transferase] S-(3-methylbutanoyl)dihydrolipoyllysine. 3-Methyl-1-hydroxybutyl-ThPP + Enzyme N6-(lipoyl)lysine <=> [Dihydrolipoyllysine-residue (2-methylpropanoyl)transferase] S-(3-methylbutanoyl)dihydrolipoyllysine + Thiamin diphosphate (R07602, EC 1.2.4.4). Catalysed by 2-oxoisovalerate dehydrogenase E1 component: D1817_04550, D1817_09490.
- Links Thiamin diphosphate + (S)-3-Methyl-2-oxopentanoic acid and 2-Methyl-1-hydroxybutyl-ThPP. (S)-3-Methyl-2-oxopentanoic acid + Thiamin diphosphate <=> 2-Methyl-1-hydroxybutyl-ThPP + CO2 (R07603, EC 1.2.4.4). Catalysed by 2-oxoisovalerate dehydrogenase E1 component: D1817_04550, D1817_09490.
- Links 2-Methyl-1-hydroxybutyl-ThPP + Enzyme N6-(lipoyl)lysine and Thiamin diphosphate + [Dihydrolipoyllysine-residue (2-methylpropanoyl)transferase] S-(2-methylbutanoyl)dihydrolipoyllysine. 2-Methyl-1-hydroxybutyl-ThPP + Enzyme N6-(lipoyl)lysine <=> [Dihydrolipoyllysine-residue (2-methylpropanoyl)transferase] S-(2-methylbutanoyl)dihydrolipoyllysine + Thiamin diphosphate (R07604, EC 1.2.4.4). Catalysed by 2-oxoisovalerate dehydrogenase E1 component: D1817_04550, D1817_09490.
- [Dihydrolipoyllysine-residue succinyltransferase] S-glutaryldihydrolipoyllysine => Enzyme N6-(dihydrolipoyl)lysine + Glutaryl-CoA. Glutaryl-CoA + Enzyme N6-(dihydrolipoyl)lysine <=> CoA + [Dihydrolipoyllysine-residue succinyltransferase] S-glutaryldihydrolipoyllysine (R02571, EC 2.3.1.61). Catalysed by 2-oxoglutarate dehydrogenase E2 component (dihydrolipoamide succinyltransferase): D1817_02970, D1817_04540, D1817_06140.
- [Dihydrolipoyllysine-residue succinyltransferase] S-succinyldihydrolipoyllysine => Succinyl-CoA + Enzyme N6-(dihydrolipoyl)lysine. Succinyl-CoA + Enzyme N6-(dihydrolipoyl)lysine <=> CoA + [Dihydrolipoyllysine-residue succinyltransferase] S-succinyldihydrolipoyllysine (R02570, EC 2.3.1.61). Catalysed by 2-oxoglutarate dehydrogenase E2 component (dihydrolipoamide succinyltransferase): D1817_02970, D1817_04540, D1817_06140.

Modules complete in this genome:
- Glycine cleavage system (M00621)
- Pyruvate oxidation, pyruvate => acetyl-CoA (M00307)
- Lipoic acid biosynthesis, plants and bacteria, octanoyl-ACP => dihydrolipoyl-E2/H (M00881)
